Organism: Streptomonospora litoralis. Proteins placed by automatic annotation (unreviewed entries).

Member. Genes: pgsA3 (EKD16_16770, A0A4P6Q3I5)
  a CDP-1,2-diacyl-sn-glycerol + 1D-myo-inositol 3-phosphate = a 1,2-diacyl-sn-glycero-3-phospho-(1D-myo-inositol-3-phosphate) + CMP + H(+) [RHEA:60504]
  1,2-di-(9Z-octadecenoyl)-sn-glycero-3-cytidine-5'-diphosphate + 1D-myo-inositol 3-phosphate = 1,2-di-(9Z-octadecenoyl)-sn-glycero-3-phospho-(1D-myo-inositol-3-phosphate) + CMP + H(+) [RHEA:61216]

Pathway: phosphatidylinositol phosphate biosynthesis (phospholipid metabolism) in Streptomonospora litoralis.
